A KEGG organism pathway
Organism: Pseudorhodobacter turbinis (Prokaryotes > Bacteria > Alphaproteobacteria > Pseudorhodobacter)
Derived from the reference map by orthology, which does not show that the pathway is active here.

Reaction sequence 1
Step 1: L-Serine <=> O-Acetyl-L-serine. L-Serine + Acetyl-CoA <=> O-Acetyl-L-serine + CoA (R00586, EC 2.3.1.30). Catalysed by serine O-acetyltransferase: cysE (EOK75_01600).
Step 2: O-Acetyl-L-serine + Hydrogen sulfide => L-Cysteine. O-Acetyl-L-serine + Hydrogen sulfide <=> L-Cysteine + Acetate (R00897, EC 2.5.1.47). Catalysed by cysteine synthase: EOK75_18430.

Reaction sequence 2 (genes listed for only part of it)
Step 1: L-Aspartate => 4-Phospho-L-aspartate. ATP + L-Aspartate <=> ADP + 4-Phospho-L-aspartate (R00480, EC 2.7.2.4). Catalysed by aspartate kinase: EOK75_18135.
Step 2: 4-Phospho-L-aspartate => L-Aspartate 4-semialdehyde. L-Aspartate 4-semialdehyde + Orthophosphate + NADP+ <=> 4-Phospho-L-aspartate + NADPH + H+ (R02291, EC 1.2.1.11). Catalysed by aspartate-semialdehyde dehydrogenase: EOK75_10865.
Step 3: L-Aspartate 4-semialdehyde <=> L-Homoserine. L-Homoserine + NAD+ <=> L-Aspartate 4-semialdehyde + NADH + H+ (R01773, EC 1.1.1.3). Catalysed by homoserine dehydrogenase: EOK75_12450. Alternatively: L-Homoserine + NADP+ <=> L-Aspartate 4-semialdehyde + NADPH + H+ (R01775, EC 1.1.1.3). Catalysed by homoserine dehydrogenase: EOK75_12450.
Step 4: L-Homoserine <=> O-Succinyl-L-homoserine. Succinyl-CoA + L-Homoserine <=> CoA + O-Succinyl-L-homoserine (R01777, EC 2.3.1.46). Catalysed by homoserine O-succinyltransferase/O-acetyltransferase: EOK75_15340.
Step 5: O-Succinyl-L-homoserine => L-Cystathionine. Reaction R03260. No gene is listed for this step.
Step 6: From the product of step 3: L-Homoserine => O-Phospho-L-homoserine. Reaction R01771. No gene is listed for this step.
Step 7: O-Phospho-L-homoserine => L-Cystathionine. Reaction R13363. No gene is listed for this step.
Step 8: L-Cystathionine => L-Homocysteine. L-Cystathionine + H2O <=> L-Homocysteine + Ammonia + Pyruvate (R01286, EC 4.4.1.13). Catalysed by cysteine-S-conjugate beta-lyase: EOK75_17685.
Step 9: L-Homocysteine => L-Methionine. 5-Methyltetrahydrofolate + L-Homocysteine <=> Tetrahydrofolate + L-Methionine (R00946, EC 2.1.1.13). Catalysed by 5-methyltetrahydrofolate--homocysteine methyltransferase: bmt (EOK75_13725), metH (EOK75_09980), EOK75_09985, EOK75_15315.

Reaction sequence 3 (genes listed for only part of it)
Step 1: L-Methionine => S-Adenosyl-L-methionine. Orthophosphate + Diphosphate + S-Adenosyl-L-methionine <=> ATP + L-Methionine + H2O (R00177, EC 2.5.1.6). Catalysed by S-adenosylmethionine synthetase: EOK75_09975.
Step 2: S-Adenosyl-L-methionine => S-Adenosyl-L-homocysteine. S-Adenosyl-L-methionine + DNA cytosine <=> S-Adenosyl-L-homocysteine + 5-Methylcytosine in DNA (R04858, EC 2.1.1.37). Catalysed by DNA (cytosine-5)-methyltransferase 1: EOK75_04610, EOK75_07240.
Step 3: S-Adenosyl-L-homocysteine => L-Homocysteine. S-Adenosyl-L-homocysteine + H2O <=> Adenosine + L-Homocysteine (R00192, EC 3.13.2.1). Catalysed by adenosylhomocysteinase: EOK75_08940.
Step 4: L-Serine + L-Homocysteine => L-Cystathionine. Reaction R01290. No gene is listed for this step.

Further reactions
  5-Methylthio-D-ribose => S-Methyl-5-thio-D-ribose 1-phosphate. ATP + 5-Methylthio-D-ribose <=> ADP + S-Methyl-5-thio-D-ribose 1-phosphate (R04143, EC 2.7.1.100). Catalysed by 5-methylthioribose kinase: mtnK (EOK75_15925).
  5'-Methylthioadenosine => S-Methyl-5-thio-D-ribose 1-phosphate. 5'-Methylthioadenosine + Orthophosphate <=> Adenine + S-Methyl-5-thio-D-ribose 1-phosphate (R01402, EC 2.4.2.28). Catalysed by 5'-methylthioadenosine phosphorylase: EOK75_19855; purine-nucleoside/S-methyl-5'-thioadenosine phosphorylase / adenosine deaminase: pgeF (EOK75_12065).
  S-Methyl-5-thio-D-ribose 1-phosphate <=> S-Methyl-5-thio-D-ribulose 1-phosphate (R04420, EC 5.3.1.23). Catalysed by methylthioribose-1-phosphate isomerase: EOK75_15915.
  L-Cystathionine <=> L-Cysteine. L-Cystathionine + H2O <=> L-Cysteine + Ammonia + 2-Oxobutanoate (R01001, EC 4.4.1.1). Catalysed by cystathionine gamma-lyase: EOK75_17675, EOK75_06785.
  L-Methionine => Methanethiol. L-Methionine + H2O <=> Methanethiol + Ammonia + 2-Oxobutanoate (R00654, EC 4.4.1.11). Catalysed by methionine-gamma-lyase: EOK75_06790.
  Methanethiol => L-Methionine. O-Acetyl-L-homoserine + Methanethiol <=> L-Methionine + Acetate (R00651, EC 2.5.1.49). Catalysed by O-acetylhomoserine (thiol)-lyase: EOK75_15615.
  5'-Methylthioadenosine => 5'-S-Methyl-5'-thioinosine. 5'-Methylthioadenosine + H2O <=> 5'-S-Methyl-5'-thioinosine + Ammonia (R09660, EC 3.5.4.31). Catalysed by 5-methylthioadenosine/S-adenosylhomocysteine deaminase: EOK75_00065.
  S-Inosyl-L-homocysteine => S-Adenosyl-L-homocysteine. S-Adenosyl-L-homocysteine + H2O <=> S-Inosyl-L-homocysteine + Ammonia (R00193, EC 3.5.4.28). Catalysed by 5-methylthioadenosine/S-adenosylhomocysteine deaminase: EOK75_00065.
  L-Homoserine => O-Acetyl-L-homoserine. Acetyl-CoA + L-Homoserine <=> CoA + O-Acetyl-L-homoserine (R01776, EC 2.3.1.31). Catalysed by homoserine O-succinyltransferase/O-acetyltransferase: EOK75_15340.
  O-Acetyl-L-homoserine => L-Homocysteine. O-Acetyl-L-homoserine + Hydrogen sulfide <=> L-Homocysteine + Acetate (R01287, EC 2.5.1.49). Catalysed by O-acetylhomoserine (thiol)-lyase: EOK75_15615.
  O-Acetyl-L-homoserine => L-Homocysteine. O-Acetyl-L-homoserine + Thiosulfate + Thioredoxin + H+ <=> L-Homocysteine + Sulfite + Thioredoxin disulfide + Acetate (R02026). Catalysed by O-acetylhomoserine (thiol)-lyase: EOK75_15615.
  2-Oxobutanoate <=> (S)-2-Aminobutanoate. (S)-2-Aminobutanoate + 2-Oxoglutarate <=> 2-Oxobutanoate + L-Glutamate (R10991, EC 2.6.1.42). Catalysed by branched-chain amino acid aminotransferase: EOK75_07565, EOK75_07675.
  (S)-2-Aminobutanoate => gamma-L-Glutamyl-L-2-aminobutyrate. ATP + L-Glutamate + (S)-2-Aminobutanoate <=> ADP + Orthophosphate + gamma-L-Glutamyl-L-2-aminobutyrate (R10993, EC 6.3.2.2). Catalysed by glutamate---cysteine ligase: EOK75_11775.
  gamma-L-Glutamyl-L-2-aminobutyrate => Ophthalmate. ATP + gamma-L-Glutamyl-L-2-aminobutyrate + Glycine <=> ADP + Orthophosphate + Ophthalmate (R10994, EC 6.3.2.3). Catalysed by glutathione synthase: gshB (EOK75_12115).
  O-Succinyl-L-homoserine => L-Homocysteine. O-Succinyl-L-homoserine + Hydrogen sulfide <=> L-Homocysteine + Succinate (R01288, EC 2.5.1.-). Catalysed by O-succinylhomoserine sulfhydrylase: metZ (EOK75_15025).
  L-Cysteine <=> Pyruvate. L-Cysteine + H2O <=> Hydrogen sulfide + Pyruvate + Ammonia (R00782, EC 4.4.1.1, 4.4.1.13). Catalysed by cystathionine gamma-lyase: EOK75_17675, EOK75_06785; cysteine-S-conjugate beta-lyase: EOK75_17685.
  3-Sulfino-L-alanine => 3-Sulfinylpyruvate. 3-Sulfino-L-alanine + 2-Oxoglutarate <=> 3-Sulfinylpyruvate + L-Glutamate (R02619, EC 2.6.1.1). Catalysed by aspartate aminotransferase: EOK75_12325, EOK75_09045, EOK75_19735; aspartate aminotransferase: EOK75_11500.
  Mercaptopyruvate => Pyruvate. Mercaptopyruvate + Thioredoxin <=> Hydrogen sulfide + Pyruvate + Thioredoxin disulfide (R03105, EC 2.8.1.2). Catalysed by thiosulfate/3-mercaptopyruvate sulfurtransferase: EOK75_03660, sseA (EOK75_11505).
  L-Cysteine <=> Mercaptopyruvate. L-Cysteine + 2-Oxoglutarate <=> Mercaptopyruvate + Glutamate (R00896, EC 2.6.1.1). Catalysed by aspartate aminotransferase: EOK75_12325, EOK75_09045, EOK75_19735; aspartate aminotransferase: EOK75_11500.
  L-Cysteate <=> 3-Sulfopyruvate. L-Cysteate + 2-Oxoglutarate <=> 3-Sulfopyruvate + L-Glutamate (R02433, EC 2.6.1.1). Catalysed by aspartate aminotransferase: EOK75_12325, EOK75_09045, EOK75_19735; aspartate aminotransferase: EOK75_11500.
  L-Cystine => Thiocysteine. L-Cystine + H2O <=> Pyruvate + Ammonia + Thiocysteine (R02408, EC 4.4.1.1, 4.4.1.13). Catalysed by cystathionine gamma-lyase: EOK75_17675, EOK75_06785; cysteine-S-conjugate beta-lyase: EOK75_17685.
  L-Serine => Dehydroalanine. L-Serine <=> Dehydroalanine + H2O (R00590, EC 4.3.1.17). Catalysed by L-serine dehydratase: EOK75_04720.
  O-Phospho-L-serine <=> 3-Phosphonooxypyruvate. O-Phospho-L-serine + 2-Oxoglutarate <=> 3-Phosphonooxypyruvate + L-Glutamate (R04173, EC 2.6.1.52). Catalysed by phosphoserine aminotransferase: EOK75_18255.
  3-Phosphonooxypyruvate <=> 3-Phospho-D-glycerate. 3-Phospho-D-glycerate + NAD+ <=> 3-Phosphonooxypyruvate + NADH + H+ (R01513, EC 1.1.1.95). Catalysed by D-3-phosphoglycerate dehydrogenase / 2-oxoglutarate reductase: EOK75_01140, EOK75_18260, EOK75_18765, EOK75_20025.
  O-Phospho-L-serine => L-Cysteine. O-Phospho-L-serine + Hydrogen sulfide <=> L-Cysteine + Orthophosphate (R07274, EC 2.5.1.47). Catalysed by cysteine synthase: EOK75_18430.
  L-Methionine S-oxide => L-Methionine. L-Methionine + Thioredoxin disulfide + H2O <=> L-Methionine S-oxide + Thioredoxin (R02025, EC 1.8.4.14). Catalysed by L-methionine (R)-S-oxide reductase: EOK75_07850.
  (2R)-3-Sulfolactate <=> 3-Sulfopyruvate. (2R)-3-Sulfolactate + NAD+ <=> 3-Sulfopyruvate + NADH + H+ (R07136, EC 1.1.1.37). Catalysed by malate dehydrogenase: mdh (EOK75_09410).

Compounds on the reference map, across all species
S-Adenosyl-L-methionine; S-Adenosyl-L-homocysteine; Pyruvate; L-Alanine; L-Aspartate; Glutathione; Sulfate; L-Serine; L-Methionine; Sulfite; L-Cysteine; 2-Oxobutanoate; L-Homocysteine; 5'-Methylthioadenosine; 3-Phospho-D-glycerate; L-Homoserine; Hydrogen sulfide; Methanethiol; L-Aspartate 4-semialdehyde; L-Cystine; L-Cysteate; 3-Sulfino-L-alanine; D-Cysteine; Mercaptopyruvate; O-Acetyl-L-serine; O-Phospho-L-serine; O-Acetyl-L-homoserine; O-Succinyl-L-homoserine; S-Adenosylmethioninamine; 4-Methylthio-2-oxobutanoic acid; 1-Aminocyclopropane-1-carboxylate; L-Homocystine; Thiocysteine; Dehydroalanine; L-Cystathionine; (S)-2-Aminobutanoate; L-Methionine S-oxide; 4-Phospho-L-aspartate; 5-Methylthio-D-ribose; N-Formylmethionine; 3-Phosphonooxypyruvate; S-Inosyl-L-homocysteine; S-Ribosyl-L-homocysteine; S-Methyl-5-thio-D-ribose 1-phosphate; S-Methyl-5-thio-D-ribulose 1-phosphate; Nicotianamine; Aminoacyl-L-methionine; S-Glutathionyl-L-cysteine; 3-Sulfinylpyruvate; 3-Sulfopyruvate; 3-Mercaptolactate; S-Sulfo-L-cysteine; Ethylene; 3-(Methylthio)propanoate; Sulfur dioxide; 1-Deoxy-D-xylulose 5-phosphate; HSO3-; (S)-3-Sulfolactate; (2R)-3-Sulfolactate; 1,2-Dihydroxy-5-(methylthio)pent-1-en-3-one; 2,3-Diketo-5-methylthiopentyl-1-phosphate; 2-Hydroxy-3-keto-5-methylthiopentenyl-1-phosphate; N-Acyl-L-homoserine lactone; 5'-S-Methyl-5'-thioinosine; gamma-L-Glutamyl-L-2-aminobutyrate; Ophthalmate; S-Methyl-1-thio-D-xylulose 5-phosphate

The pathway described above: Cysteine and methionine metabolism - Pseudorhodobacter turbinis
KEGG pathway pseb00270
Class: Metabolism > Amino acid metabolism

Cysteine and methionine are sulfur-containing amino acids. Cysteine is synthesized from serine through different pathways in different organism groups. In bacteria and plants, cysteine is converted from serine (via acetylserine) by transfer of hydrogen sulfide. In animals, methionine-derived homocysteine is used as sulfur source and its condensation product with serine (cystathionine) is converted to cysteine. Cysteine is metabolized to pyruvate in multiple routes. Methionine is an essential amino acid, which animals cannot synthesize. In bacteria and plants, methionine is synthesized from aspartate. S-Adenosylmethionine (SAM), synthesized from methionine and ATP, is a methyl group donor in many important transfer reactions including DNA methylation for regulation of gene expression. SAM may also be used to regenerate methionine in the methionine salvage pathway.

Modules complete in this genome
  Cysteine biosynthesis, serine => cysteine (M00021)

Related pathways
  Glycolysis / Gluconeogenesis; Alanine, aspartate and glutamate metabolism; Glycine, serine and threonine metabolism; Valine, leucine and isoleucine biosynthesis; Taurine and hypotaurine metabolism; Glutathione metabolism; Pyruvate metabolism; Propanoate metabolism; Pantothenate and CoA biosynthesis; Terpenoid backbone biosynthesis; Sulfur metabolism
